Intrinsic Pathway for Apoptosis

Organism: Drosophila melanogaster
Source: Reactome R-DME-109606; GO: intrinsic apoptotic signaling pathway (GO:0097193)

Inferred computationally, by protein orthology, from the curated human pathway; names of forms and residue numbers follow that pathway's proteins.

Evidence (PubMed): 11711427, 12042762, 15077149, 14561771, 14634621

Part of: Apoptosis
Contains the pathways:
- Apoptotic factor-mediated response

Genes (sub-pathways included) (15): Aven, CG11134, Cyt-c-d, Cyt-c-p, Damm, Dark, Dcp-1, Decay, Diap1, Diap2, Dredd, Drice, Septin4, Strica, rl